Protein modification > phosphorylation > protein serine/threonine phosphatase superfamily > PPM/PP2C Mn/Mg-dependent phosphatase families > clade G phosphatase (DBP)
Oryza sativa ssp. indica, MapMan bin assignment (PLAZA 5.0)

Identifier: 18.4.25.2.7
Parent bin: Protein modification > phosphorylation > protein serine/threonine phosphatase superfamily > PPM/PP2C Mn/Mg-dependent phosphatase families

Genes assigned to this bin (5):
OsR498G1019118900.01, OsR498G0612881900.01, OsR498G0611718800.01, OsR498G0509680700.01, OsR498G0100727600.01
